Purine biosynthesis in Kyrpidia tusciae DSM 2912

Genome GCF_000092905.1 (Bacilli); 16 of 20 orthologous groups present.

- PurF, Glutamine phosphoribosylpyrophosphate amidotransferase (COG0034; EC 2.4.2.14): BTUS_RS04125 (WP_013074864.1, 495 aa)
- PurD, Phosphoribosylamine-glycine ligase (COG0151; EC 6.3.4.13): BTUS_RS04145 (WP_013074868.1, 442 aa)
- PurN, Folate-dependent phosphoribosylglycinamide formyltransferase (COG0299; EC 2.1.2.2): BTUS_RS04135 (WP_013074866.1, 216 aa)
- PurU, Formyltetrahydrofolate hydrolase (COG0788; EC 3.5.1.10): BTUS_RS01460 (WP_052300692.1, 285 aa)
- PurL1, Phosphoribosylformylglycinamidine (FGAM) synthase, synthetase domain (COG0046; EC 6.3.5.3): BTUS_RS04120 (WP_013074863.1, 803 aa)
- PurL2, Phosphoribosylformylglycinamidine (FGAM) synthase, glutamine amidotransferase domain (COG0047; EC 6.3.5.3): BTUS_RS04115 (WP_013074862.1, 226 aa)
- PurS, Phosphoribosylformylglycinamidine (FGAM) synthase, PurS subunit (COG1828; EC 6.3.5.3): BTUS_RS04110 (WP_013074861.1, 84 aa)
- PurM, Phosphoribosylaminoimidazole (AIR) synthetase (COG0150; EC 6.3.3.1): BTUS_RS04130 (WP_013074865.1, 386 aa)
- PurE, Phosphoribosylcarboxyaminoimidazole (NCAIR) mutase (COG0041; EC 5.4.99.18): BTUS_RS04095 (WP_013074858.1, 172 aa)
- PurC, Phosphoribosylaminoimidazole-succinocarboxamide (SAICAR) synthase (COG0152; EC 6.3.2.6): BTUS_RS04105 (WP_013074860.1, 236 aa)
- PurB, Adenylosuccinate lyase (COG0015; EC 4.3.2.2): BTUS_RS04100 (WP_013074859.1, 438 aa)
- PurH, Phosphoribosylaminoimidazolecarboxamide formyltransferase (AICAR transformylase) (COG0138; EC 2.1.2.3): BTUS_RS04140 (WP_013074867.1, 512 aa)
- PurA, Adenylosuccinate synthase (COG0104; EC 6.3.4.4): BTUS_RS16425 (WP_013077184.1, 431 aa)
- GuaB, IMP dehydrogenase/GMP reductase (COG0516; EC 1.1.1.205): BTUS_RS00055 (WP_013074083.1, 485 aa)
- GuaA1, GMP synthase, glutamine amidotransferase domain (COG0518; EC 6.3.5.2): BTUS_RS01335 (WP_013074331.1, 530 aa)
- GuaA2, GMP synthase, PP-ATPase domain/subunit (COG0519; EC 6.3.5.2): BTUS_RS01335 (WP_013074331.1, 530 aa)
Not found in this genome: PurT (COG0027), PurK (COG0026), PurP (COG1759), PurO (COG3363)
